Nitrate reduction (assimilation) in Mycolicibacterium chubuense

Class: Nitrogen metabolism. Proteins placed by automatic annotation (unreviewed entries).

Member: assimilatory sulfite reductase (ferredoxin) (EC 1.8.7.1). Genes: nasD_2 (MCHUDSM44219_05420, A0A0J6VK81), nasD_1 (MCHUDSM44219_04972, A0A0J6VSK2)
  hydrogen sulfide + 6 oxidized [2Fe-2S]-[ferredoxin] + 3 H2O = sulfite + 6 reduced [2Fe-2S]-[ferredoxin] + 7 H(+) [RHEA:23132]
